Organism: Ignavibacterium album JCM 16511, genome GCF_000258405.1 (Other_Bacteria); 1 of 6 orthologous groups of one pathway present.

- ChiX, Type X secretion system peptidoglycan hydrolase component ChiX (COG6078): IALB_RS09390 (WP_014560742.1, 201 aa)
Not found in this genome: ChiW (COG6077), ChiY (COG6079), ChiZ (COG6080), LydA (COG6081), ZliS (COG3926)

Pathway or system: Type X secretion system.
